Transferases: transferring nitrogenous groups (EC 2.6) in the metabolic network seed_Seed224326_1 of Borreliella burgdorferi (strain ATCC 35210 / DSM 4680 / CIP 102532 / B31) (Borrelia burgdorferi)

- L-Ornithine:2-oxo-acid aminotransferase (rxn00467): L-glutamate 5-semialdehyde + L-glutamate <=> 2-oxoglutarate + L-ornithine [cytoplasm]. EC 2.6.1.13
- L-glutamine:D-fructose-6-phosphate isomerase (deaminating) (rxn00555): beta-D-fructose 6-phosphate + L-glutamine <=> alpha-D-glucosamine 6-phosphate + L-glutamate [cytoplasm]. EC 2.6.1.16
- L-Alanine:2-oxoglutarate aminotransferase (rxn00191): L-alanine + 2-oxoglutarate <=> pyruvate + L-glutamate [cytoplasm]. EC 2.6.1.2
